Pathway: Bacterial invasion of epithelial cells - Siniperca chuatsi (mandarin fish)
KEGG pathway schu05100
Organism: Siniperca chuatsi (mandarin fish) (Eukaryotes > Animals > Fishes > other Teleostei)
The steps and any description are KEGG's general ones. This genome's genes are matched to them by orthology.
Class: Human Diseases > Infectious disease: bacterial

## Interactions and regulation (reference wiring, genes placed by orthology)
  Key: -> activation, -| inhibition, => induced expression, =| repressed expression, --- binding, -+- dissociation, ..> indirect effect, -/- lost interaction, ... state change.
  122884777 [CDH1] -> ctnnb1/122863950 [CTNNB1]
  ctnnb1/122863950 [CTNNB1] is linked to ctnna2/ctnna1 and arhgap10 (relation type not given)
  arhgap10 -> actb1/122876781 [ACTB_G1]
  cbl/122887977 [CBL] ubiquitinates met
  met phosphorylates gab1/122870546 [GAB1]
  gab1/122870546 [GAB1] -> pik3r1 group (pik3r1, pik3r3b, pik3r2, pik3cb, pik3cd, 122876770 [PIK3R1_2_3], 122878127 [PIK3R1_2_3], 122887535 [PIK3R1_2_3], 122870088 [PIK3CA_B_D], 122878181 [PIK3CA_B_D], 122886592 [PIK3CA_B_D]); crkl/crk/122887817 [CRK]
  pik3r1 group -> cdc42l group (cdc42l, 122864134 [CDC42], 122883122 [CDC42], 122886115 [CDC42])
  cdc42l group -> waslb/wasla/si:dkey-197j19.6
  waslb/wasla/si:dkey-197j19.6 -> actr2a group (actr2a, actr3b, arpc5b, arpc4, arpc3, arpc1a, arpc1b, arpc2, zgc:101810, 122884155 [ACTR2], 122872416 [ACTR3], 122885503 [ACTR3], 122886441 [ARPC5], 122888977 [ARPC4], zgc:86896)
  actr2a group -> actb1/122876781 [ACTB_G1]
  crkl/crk/122887817 [CRK] -> dock1
  dock1 -> 122867758 [RAC1]/122869368 [RAC1]
  122867758 [RAC1]/122869368 [RAC1] -> wasf1/wasf2
  wasf1/wasf2 -> actr2a group
  src/122884863 [SRC] -> hcls1/122875238 [CTTN]; ptk2aa/122881575 [PTK2]
  hcls1/122875238 [CTTN] -> dnm1a group (dnm1a, dnm3a, dnm3b, dnm2a, 122875994 [DNM1_3], 122872871 [DNM2])
  ptk2aa/122881575 [PTK2] -> bcar1
  bcar1 phosphorylates 122868863 [PXN]/122875910 [PXN]
  122868863 [PXN]/122875910 [PXN] -> actb1/122876781 [ACTB_G1]
  fn1b/fn1a -> itga5 group (itga5, itgb1a, 122888504 [ITGA5], 122887601 [ITGB1])
  itga5 group -> ilk/122879053 [ILK]
  ilk/122879053 [ILK] phosphorylates 122868863 [PXN]/122875910 [PXN]
  122878682 [ARHGEF26] -> rhogd/rhogb
  rhogd/rhogb -> elmo1/elmo2/elmo3
  elmo1/elmo2/elmo3 -> dock1
  rhoab group (rhoab, rhoaa, 122882438 [RHOA], 122882439 [RHOA], 122884474 [RHOA], 122884762 [RHOA]) -> actb1/122876781 [ACTB_G1]
  122867554 [VCL]/122884585 [VCL] -> actb1/122876781 [ACTB_G1]

## Genes
  122870088: phosphatidylinositol-4,5-bisphosphate 3-kinase catalytic subunit alpha/beta/delta [K00922; EC 2.7.1.153]
  122878181: phosphatidylinositol-4,5-bisphosphate 3-kinase catalytic subunit alpha/beta/delta [K00922; EC 2.7.1.153]
  pik3cb (122878474): phosphatidylinositol 4,5-bisphosphate 3-kinase catalytic subunit beta isoform isoform X1 [K00922; EC 2.7.1.153]
  pik3cd (122883224): phosphatidylinositol 4,5-bisphosphate 3-kinase catalytic subunit delta isoform isoform X1 [K00922; EC 2.7.1.153]
  122886592: phosphatidylinositol-4,5-bisphosphate 3-kinase catalytic subunit alpha/beta/delta [K00922; EC 2.7.1.153]
  dnm1a (122865592): dynamin-1a isoform X1 [K01528; EC 3.6.5.5]
  122875994: dynamin-1-like isoform X1 [K01528; EC 3.6.5.5]
  dnm3a (122877143): dynamin 1/3 [K01528; EC 3.6.5.5]
  dnm3b (122887571): dynamin-3 [K01528; EC 3.6.5.5]
  122863950: catenin beta-1-like [K02105]
  ctnnb1 (122880991): catenin beta-1 isoform X1 [K02105]
  pik3r1 (122865334): phosphatidylinositol 3-kinase regulatory subunit alpha isoform X1 [K02649]
  122876770: phosphoinositide-3-kinase regulatory subunit alpha/beta/delta [K02649]
  pik3r3b (122877580): phosphoinositide-3-kinase, regulatory subunit 3b (gamma) isoform X1 [K02649]
  122878127: phosphoinositide-3-kinase regulatory subunit alpha/beta/delta [K02649]
  pik3r2 (122887224): phosphatidylinositol 3-kinase regulatory subunit beta [K02649]
  122887535: phosphoinositide-3-kinase regulatory subunit alpha/beta/delta [K02649]
  122867758: ras-related C3 botulinum toxin substrate 1-like isoform X1 [K04392]
  122869368: ras-related C3 botulinum toxin substrate 1 isoform X1 [K04392]
  122864134: cell division control protein 42 homolog [K04393]
  cdc42l (122882097): cell division cycle 42, like [K04393]
  122883122: cell division control protein 42 homolog isoform X1 [K04393]
  122886115: cell division control protein 42 homolog isoform X1 [K04393]
  crkl (122866117): crk-like protein [K04438]
  crk (122878707): adapter molecule crk [K04438]
  122887817: C-crk adapter molecule crk [K04438]
  122882438: rho-related GTP-binding protein RhoA-D [K04513]
  122882439: rho-related GTP-binding protein RhoA-C-like [K04513]
  rhoab (122883454): rho-related GTP-binding protein RhoA-B [K04513]
  rhoaa (122883743): rho-related GTP-binding protein RhoA-A [K04513]
  122884474: transforming protein RhoA [K04513]
  122884762: rho-related GTP-binding protein RhoA-D-like [K04513]
  clta (122873787): clathrin light chain A isoform X1 [K04644]
  cltb (122880812): clathrin light chain B [K04645]
  cltcl1 (122875696): clathrin heavy chain 1 isoform X1 [K04646]
  122878625: clathrin heavy chain 1-like isoform X1 [K04646]
  cltca (122888194): clathrin, heavy chain a (Hc) isoform X1 [K04646]
  cbl (122879350): E3 ubiquitin-protein ligase CBL [K04707; EC 2.3.2.27]
  122887977: E3 ubiquitin-protein ligase CBL-like isoform X1 [K04707; EC 2.3.2.27]
  met (122874651): hepatocyte growth factor receptor [K05099; EC 2.7.10.1]
  122884777: LOW QUALITY PROTEIN: B-cadherin-like [K05689]
  ctnna2 (122872987): catenin alpha [K05691]
  ctnna1 (122880828): catenin alpha [K05691]
  actb1 (122874135): actin, cytoplasmic 1 isoform X1 [K05692]
  122876781: actin beta/gamma 1 [K05692]
  122867554: vinculin isoform X1 [K05700]
  122884585: vinculin-like isoform X1 [K05700]
  src (122882523): proto-oncogene tyrosine-protein kinase Src isoform X1 [K05704; EC 2.7.10.2]
  122884863: proto-oncogene tyrosine-protein kinase Src-like isoform X1 [K05704; EC 2.7.10.2]
  fn1b (122874655): fibronectin 1b isoform X1 [K05717]
  fn1a (122885588): fibronectin 1a [K05717]
  itgb1a (122866790): integrin beta-1a isoform X1 [K05719]
  122887601: integrin beta-1-like isoform X1 [K05719]
  ptk2aa (122864944): protein tyrosine kinase 2aa isoform X1 [K05725; EC 2.7.10.2]
  122881575: focal adhesion kinase 1-like isoform X1 [K05725; EC 2.7.10.2]
  bcar1 (122874521): breast cancer anti-estrogen resistance protein 1 isoform X1 [K05726]
  wasf2 (122864850): LOW QUALITY PROTEIN: wiskott-Aldrich syndrome protein family member 2 [K05748]
  wasf1 (122862762): wiskott-Aldrich syndrome protein family member 1 isoform X1 [K05753]
  arpc5b (122877694): actin-related protein 2/3 complex subunit 5b [K05754]
  122886441: actin related protein 2/3 complex, subunit 5 [K05754]
  arpc4 (122866812): actin-related protein 2/3 complex subunit 4 [K05755]
  122888977: actin related protein 2/3 complex, subunit 4 [K05755]
  arpc3 (122866092): actin-related protein 2/3 complex subunit 3 [K05756]
  zgc:86896 (122869565): actin-related protein 2/3 complex subunit 1A-A [K05757]
  arpc1a (122874039): actin-related protein 2/3 complex subunit 1A [K05757]
  arpc1b (122874043): actin-related protein 2/3 complex subunit 1B [K05757]
  arpc2 (122872402): actin-related protein 2/3 complex subunit 2 [K05758]
  122868863: paxillin [K05760]
  122875910: paxillin [K05760]
  hcls1 (122871312): src substrate protein p85-like isoform X1 [K06106]
  122875238: src substrate protein p85-like isoform X1 [K06106]
  122879053: integrin-linked protein kinase [K06272; EC 2.7.11.1]
  ilk (122888329): integrin-linked protein kinase [K06272; EC 2.7.11.1]
  cav1 (122874650): caveolin 1 [K06278]
  shc1 (122882185): SHC-transforming protein 1 isoform X1 [K06279]
  itga5 (122883672): integrin alpha-5 [K06484]
  122888504: integrin alpha-5-like isoform X1 [K06484]
  rhogd (122880185): ras homolog gene family, member Gd [K07863]
  rhogb (122887803): ras homolog family member Gb [K07863]
  122870546: GRB2-associated-binding protein 1 [K09593]
  gab1 (122871414): GRB2-associated-binding protein 1 [K09593]
  elmo1 (122864031): engulfment and cell motility protein 1 isoform X1 [K12366]
  cav4a (122861705): caveolin 2 [K12958]
  cav2 (122874649): caveolin 2 [K12958]
  cav3 (122865125): caveolin 3 [K12959]
  dock1 (122867401): dedicator of cytokinesis protein 1 isoform X1 [K13708]
  mad2l2 (122883420): mitotic spindle assembly checkpoint protein MAD2B [K13728]
  arhgap10 (122873416): Rho GTPase-activating protein 10 [K13736]
  122863195: CD2-associated protein isoform X1 [K13738]
  122878682: rho guanine nucleotide exchange factor 26-like [K13744]
  122869211: septin-9-like isoform X1 [K16938]
  septin12 (122869298): septin-9 isoform X1 [K16938]
  septin9b (122872919): septin 9b isoform X1 [K16938]
  sept3 (122873919): neuronal-specific septin-3 isoform X1 [K16938]
  122879969: septin-8-A-like isoform X1 [K16939]
  septin6 (122880101): septin-6 isoform X1 [K16939]
  septin8a (122887892): septin-8-A isoform X1 [K16939]
  zgc:63587 (122875683): septin-2 [K16942]
  septin2 (122887290): septin-2 isoform X1 [K16942]
  zgc:101810 (122870457): actin-related protein 2-B [K17260]
  actr2a (122873108): actin-related protein 2-A [K17260]
  122884155: actin-related protein 2-B isoform X1 [K17260]
  shc2 (122877343): SHC-transforming protein 2 isoform X1 [K17447]
  shc3 (122865784): SHC-transforming protein 3 [K17448]
  122873301: SHC-transforming protein 4-like isoform X1 [K17449]
  actr3b (122866483): actin-related protein 3B [K18584]
  122872416: actin-related protein 3 [K18584]
  122885503: actin-related protein 3-like [K18584]
  elmo2 (122867625): engulfment and cell motility protein 2 isoform X1 [K18985]
  elmo3 (122874766): engulfment and cell motility protein 3 [K19241]
  dnm2a (122868658): dynamin-3 isoform X1 [K23484; EC 3.6.5.5]
  122872871: LOW QUALITY PROTEIN: dynamin-2-like [K23484; EC 3.6.5.5]
  si:dkey-197j19.6 (122866810): neural Wiskott-Aldrich syndrome protein isoform X1 [K23612]
  waslb (122871000): LOW QUALITY PROTEIN: WASP like actin nucleation promoting factor b [K23612]
  wasla (122875003): LOW QUALITY PROTEIN: WASP like actin nucleation promoting factor a [K23612]
